Tetrahydrofolate interconversion in Amycolatopsis dendrobii

Class: One-carbon metabolism. Proteins placed by automatic annotation (unreviewed entries).

Member: glycine hydroxymethyltransferase (EC 2.1.2.1). Genes: glyA (H4281_01245, A0A7W3VRC6), glyA (H4281_18160, A0A7W3VXU9), glyA (H4281_38685, A0A7W3W6E3)
  (6R)-5,10-methylene-5,6,7,8-tetrahydrofolate + glycine + H2O = (6S)-5,6,7,8-tetrahydrofolate + L-serine [RHEA:15481]
Member: methylenetetrahydrofolate reductase (NADH) (EC 1.5.1.54); methylenetetrahydrofolate reductase [NAD(P)H] (EC 1.5.1.20). Genes: H4281_11580 (A0A7W3VV29)
  (6S)-5-methyl-5,6,7,8-tetrahydrofolate + NAD(+) = (6R)-5,10-methylene-5,6,7,8-tetrahydrofolate + NADH + H(+) [RHEA:19821]
Member: methylenetetrahydrofolate dehydrogenase (NADP(+)) (EC 1.5.1.5); methenyltetrahydrofolate cyclohydrolase (EC 3.5.4.9). Genes: folD (H4281_31800, A0A7W3ZEC5)
  (6R)-5,10-methylene-5,6,7,8-tetrahydrofolate + NADP(+) = (6R)-5,10-methenyltetrahydrofolate + NADPH [RHEA:22812]
  (6R)-5,10-methenyltetrahydrofolate + H2O = (6R)-10-formyltetrahydrofolate + H(+) [RHEA:23700]
